wnt8b
Organism: Xenopus tropicalis

Receptors in cell-cell communication lists:
- fzd4: listed by ConnectomeDB2025; inferred from the human pair; PMID 28733458
- fzd5: listed by ConnectomeDB2025; inferred from the human pair; PMID 28733458
- lrp6: listed by ConnectomeDB2025; inferred from the human pair; PMID 12900447, 33545636